Organism: Alcaligenes pakistanensis. Proteins placed by automatic annotation (unreviewed entries).

Sub-pathway: (S)-allantoin from urate
Step 3 of 3: 2-oxo-4-hydroxy-4-carboxy-5-ureidoimidazoline decarboxylase (EC 4.1.1.97). Genes: GCM10010096_13020 (A0A8H9IHY0)
  5-hydroxy-2-oxo-4-ureido-2,5-dihydro-1H-imidazole-5-carboxylate + H(+) = (S)-allantoin + CO2 [RHEA:26301]

Pathway: urate degradation (purine metabolism) in Alcaligenes pakistanensis.
